Organism: Acinetobacter lanii. Proteins placed by automatic annotation (unreviewed entries).

Sub-pathway: heme O from protoheme
Step 1 of 1: heme o synthase (EC 2.5.1.141). Genes: cyoE (G8D99_05690, A0A6G8S330)
  heme b + (2E,6E)-farnesyl diphosphate + H2O = Fe(II)-heme o + diphosphate [RHEA:28070]

Pathway: heme O biosynthesis (porphyrin-containing compound metabolism) in Acinetobacter lanii.
